Organism: Legionella clemsonensis. Proteins placed by automatic annotation (unreviewed entries).

Sub-pathway: (R)-lactate from methylglyoxal
Step 2 of 2: hydroxyacylglutathione hydrolase (EC 3.1.2.6). Genes: gloB (clem_05535, A0A222P1D7)
  an S-(2-hydroxyacyl)glutathione + H2O = a 2-hydroxy carboxylate + glutathione + H(+) [RHEA:21864]

Pathway: methylglyoxal degradation (secondary metabolite metabolism) in Legionella clemsonensis.
